Aminobenzoate degradation - Mycetohabitans rhizoxinica
KEGG pathway brh00627
Organism: Mycetohabitans rhizoxinica (Prokaryotes > Bacteria > Betaproteobacteria > Mycetohabitans)
Derived from the reference map by orthology, which does not show that the pathway is active here.
Class: Metabolism > Xenobiotics biodegradation and metabolism

[Reactions]
- Benzoyl phosphate => Benzoate. Benzoyl phosphate + H2O <=> Benzoate + Orthophosphate (R01421, EC 3.6.1.7). Catalysed by acylphosphatase: RBRH_03446.
- Benzoate => Benzoyl-CoA. ATP + Benzoate + CoA <=> AMP + Diphosphate + Benzoyl-CoA (R01422, EC 6.2.1.25). Catalysed by benzoate-CoA ligase: RBRH_00494.
- Phenol => 4-Hydroxybenzoate. 4-Hydroxybenzoate <=> Phenol + CO2 (R01238, EC 4.1.1.61). Catalysed by flavin prenyltransferase: RBRH_02409.
- Crotonoyl-CoA => (S)-3-Hydroxybutanoyl-CoA. (S)-3-Hydroxybutanoyl-CoA <=> Crotonoyl-CoA + H2O (R03026, EC 4.2.1.17). Catalysed by enoyl-CoA hydratase: RBRH_02373.
